# Proteasome - Mycolicibacterium diernhoferi
KEGG pathway mdf03050
Organism: Mycolicibacterium diernhoferi (Prokaryotes > Bacteria > Actinomycetota > Mycolicibacterium)
Derived from the reference map by orthology, which does not show that the pathway is active here.
Class: Genetic Information Processing > Folding, sorting and degradation

Genes
- arc (K0O62_14425): proteasome ATPase [K13527]
- prcA (K0O62_14485): proteasome subunit alpha [K03432; EC 3.4.25.1]
- K0O62_09150: proteasome protein [K03433; EC 3.4.25.1]
- prcB (K0O62_14480): proteasome subunit beta [K03433; EC 3.4.25.1]
